L-homocysteine biosynthesis in Xylophilus rhododendri

Class: Amino-acid biosynthesis. Proteins placed by automatic annotation (unreviewed entries).

Sub-pathway: L-homocysteine from S-adenosyl-L-homocysteine
Step 1 of 1: adenosylhomocysteinase (EC 3.13.2.1). Genes: ahcY (GT347_17435, A0A857J971)
  S-adenosyl-L-homocysteine + H2O = L-homocysteine + adenosine [RHEA:21708]
